A KEGG organism pathway
Organism: Mycetomoellerius zeteki (Eukaryotes > Animals > Insects > Hymenoptera)
The steps and any description are KEGG's general ones. This genome's genes are matched to them by orthology.
Only part of this genome's gene assignments is listed here.

## Reaction sequence 1
1. [Protein]-L-serine => (Xyl)1 (Ser)1. UDP-D-xylose + [Protein]-L-serine <=> UDP + G00154 (R05925, EC 2.4.2.26). Catalysed by protein xylosyltransferase: oxt (108723806).
2. (Xyl)1 (Ser)1 => (Gal)1 (Xyl)1 (Ser)1. UDP-D-galactose + G00154 <=> UDP + G00155 (R05926, EC 2.4.1.133). Catalysed by xylosylprotein 4-beta-galactosyltransferase: beta4GalT7 (108730875).
3. (Gal)1 (Xyl)1 (Ser)1 => (Gal)2 (Xyl)1 (Ser)1. UDP-D-galactose + G00155 <=> UDP + G00156 (R05927, EC 2.4.1.134). Catalysed by galactosylxylosylprotein 3-beta-galactosyltransferase: beta3GalTII (108728907).
4. (Gal)2 (Xyl)1 (Ser)1 => (Gal)2 (GlcA)1 (Xyl)1 (Ser)1. UDP-D-glucuronate + G00156 <=> UDP + G00157 (R05928, EC 2.4.1.135). Catalysed by galactosylgalactosylxylosylprotein 3-beta-glucuronosyltransferase 3: GlcAT-I (108721898).

## Further reactions
- (Gal)2 (GlcA)1 (GlcNAc)1 (Xyl)1 (Ser)1 => (Gal)2 (GlcA)2 (GlcNAc)1 (Xyl)1 (Ser)1. UDP-D-glucuronate + G00162 <=> UDP + G00163 (R05935, EC 2.4.1.225). Catalysed by glucuronyl/N-acetylglucosaminyl transferase EXT1: ttv (108720297); glucuronyl/N-acetylglucosaminyl transferase EXT2: sotv (108723591).
- G00164 + UDP-D-glucuronate <=> G00165 + UDP (R10138, EC 2.4.1.225). Catalysed by glucuronyl/N-acetylglucosaminyl transferase EXT1: ttv; glucuronyl/N-acetylglucosaminyl transferase EXT2: sotv.
- G00165 + UDP-N-acetyl-D-glucosamine <=> G13062 + UDP (R10139, EC 2.4.1.224). Catalysed by glucuronyl/N-acetylglucosaminyl transferase EXT1: ttv; glucuronyl/N-acetylglucosaminyl transferase EXT2: sotv.

## Other genes on the map
- Hsepi (108721495): heparosan-N-sulfate-glucuronate 5-epimerase [K01793; EC 5.1.3.17]
- 108729514: heparan sulfate 2-O-sulfotransferase HS2ST1 [K02513; EC 2.8.2.-]
- Hs6st (108723496): heparan sulfate 6-O-sulfotransferase HS6ST1 [K02514; EC 2.8.2.-]
- sfl (108723838): heparan sulfate N-deacetylase/N-sulfotransferase NDST2 [K02577; EC 3.5.1.-, 2.8.2.8]
- Hs3st-B (108731447): [heparan sulfate]-glucosamine 3-sulfotransferase 3 [K07809; EC 2.8.2.30]
- Hs3st-A (108723268): [heparan sulfate]-glucosamine 3-sulfotransferase 5 [K08104; EC 2.8.2.23]

The pathway described above: Glycosaminoglycan biosynthesis - heparan sulfate / heparin - Mycetomoellerius zeteki
KEGG pathway mzt00534
Class: Metabolism > Glycan biosynthesis and metabolism

## Modules complete in this genome
- Glycosaminoglycan biosynthesis, linkage tetrasaccharide (M00057)
- Glycosaminoglycan biosynthesis, heparan sulfate backbone (M00059)
